A KEGG organism pathway
Organism: Pseudomonas taetrolens (Prokaryotes > Bacteria > other Gammaproteobacteria > Pseudomonas)
The steps and any description are KEGG's general ones. This genome's genes are matched to them by orthology.

## Reactions
* L-Glutamate => L-Glutamyl 5-phosphate. ATP + L-Glutamate <=> ADP + L-Glutamyl 5-phosphate (R00239, EC 2.7.2.11). Catalysed by glutamate 5-kinase: proB (NCTC10697_00747).
* L-Glutamyl 5-phosphate => L-Glutamate 5-semialdehyde. L-Glutamate 5-semialdehyde + Orthophosphate + NADP+ <=> L-Glutamyl 5-phosphate + NADPH + H+ (R03313, EC 1.2.1.41). Catalysed by glutamate-5-semialdehyde dehydrogenase: proA_2 (NCTC10697_00615).

The pathway described above: Carbapenem biosynthesis - Pseudomonas taetrolens
KEGG pathway ptae00332
Class: Metabolism > Biosynthesis of other secondary metabolites
